Organism: Pseudomonas syringae pv. coryli. Proteins placed by automatic annotation (unreviewed entries).

Sub-pathway: 5-oxo-4,5-dihydro-2-furylacetate from catechol
Step 1 of 3: catechol 1,2-dioxygenase (EC 1.13.11.1). Genes: ALO75_03213 (A0A0P9ND80), ALO75_01588 (A0A0P9PHW6)
  catechol + O2 = cis,cis-muconate + 2 H(+) [RHEA:23852]
Step 3 of 3: muconolactone Delta-isomerase (EC 5.3.3.4). Genes: ALO75_100501 (A0A0P9M0P8)
  (S)-muconolactone = (4,5-dihydro-5-oxofuran-2-yl)-acetate [RHEA:12348]

Sub-pathway: acetyl-CoA and succinyl-CoA from 3-oxoadipate
Step 1 of 2: 3-oxoadipate CoA-transferase (EC 2.8.3.6). Genes: ALO75_02491 (A0A0P9N7X4), ALO75_02492 (A0A0P9NEJ5), ALO75_00131 (A0A0P9PKY9), ALO75_00130 (A0A0P9QAT5)
  3-oxoadipate + succinyl-CoA = 3-oxoadipyl-CoA + succinate [RHEA:12048]

Pathway: beta-ketoadipate pathway (aromatic compound metabolism) in Pseudomonas syringae pv. coryli.
